Organism: Gallus gallus

Ligands in cell-cell communication lists:
- BGN: listed by ConnectomeDB2025; inferred from the human pair; PMID 19605353

Receptor: P2RX7